Organism: Anaeromicropila herbilytica. Proteins placed by automatic annotation (unreviewed entries).

Other members. Genes: bsdtb5_41580 (A0A7R7EPY5), nifE (bsdtb5_41590, A0A7R7EQ51)

Pathway: Fe-Mo cofactor biosynthesis (cofactor biosynthesis) in Anaeromicropila herbilytica.
